A KEGG organism pathway
Organism: Hibiscus syriacus (Rose-of-Sharon) (Eukaryotes > Plants > Eudicots > Mallow family)
The steps and any description are KEGG's general ones. This genome's genes are matched to them by orthology.

Reaction sequence 1:
Step 1: L-Glutamate => gamma-L-Glutamyl-L-cysteine. ATP + L-Glutamate + L-Cysteine <=> ADP + Orthophosphate + gamma-L-Glutamyl-L-cysteine (R00894, EC 6.3.2.2). Catalysed by glutamate---cysteine ligase: 120213730, 120202610, 120206702, 120191748.
Step 2: gamma-L-Glutamyl-L-cysteine => Glutathione. ATP + gamma-L-Glutamyl-L-cysteine + Glycine <=> ADP + Orthophosphate + Glutathione (R00497, EC 6.3.2.3). Catalysed by glutathione synthase: 120207450.

Further reactions:
gamma-L-Glutamyl-L-cysteine => L-Cysteine + 5-Oxoproline. gamma-L-Glutamyl-L-cysteine <=> 5-Oxoproline + L-Cysteine (R02743, EC 4.3.2.9). Catalysed by gamma-glutamylcyclotransferase, plant: 120150067, 120173541, 120212226.
5-Oxoproline => L-Glutamate. ATP + 5-Oxoproline + 2 H2O <=> ADP + Orthophosphate + L-Glutamate (R00251, EC 3.5.2.9). Catalysed by 5-oxoprolinase (ATP-hydrolysing): 120214995.
NADPH + Glutathione disulfide => NADP+ + Glutathione. 2 Glutathione + NADP+ <=> Glutathione disulfide + NADPH + H+ (R00115, EC 1.8.1.7). Catalysed by glutathione reductase (NADPH): 120179988, 120119344, 120152638, 120138814, 120143563, 120178334.
Glutathione => Glutathione disulfide. Hydrogen peroxide + 2 Glutathione <=> Glutathione disulfide + 2 H2O (R00274, EC 1.11.1.9). Catalysed by glutathione peroxidase: 120114396, 120197489, 120214312, 120165157, 120199713, 120117401, 120150950, 120155239, 120122298, 120172086, 120188932, 120140063, 120207774.
Glutathione => Cys-Gly + L-Glutamate. Glutathione + H2O <=> Cys-Gly + L-Glutamate (R00494, EC 3.4.19.13). Catalysed by gamma-glutamyltranspeptidase / glutathione hydrolase / leukotriene-C4 hydrolase: 120180101, 120181639, 120184608, 120136233, 120124228, 120192341.
Cys-Gly => Glycine + L-Cysteine. Cys-Gly + H2O <=> L-Cysteine + Glycine (R00899, EC 3.4.11.1, 3.4.11.2). Catalysed by leucyl aminopeptidase: 120132224; aminopeptidase N: 120163577.
Glutathione <=> Glutathione disulfide. Dehydroascorbate + 2 Glutathione <=> Glutathione disulfide + Ascorbate (R01108, EC 1.8.5.1). Catalysed by glutathione dehydrogenase/transferase: 120213283, 120115371, 120182767, 120205539, 120140101, 120161231.
Glutathione + L-Amino acid => (5-L-Glutamyl)-L-amino acid + Cys-Gly. Glutathione + L-Amino acid <=> Cys-Gly + (5-L-Glutamyl)-L-amino acid (R01262, EC 2.3.2.2). Catalysed by gamma-glutamyltranspeptidase / glutathione hydrolase / leukotriene-C4 hydrolase: 120180101, 120181639, 120184608, 120136233, 120124228, 120192341.
(5-L-Glutamyl)-L-amino acid <=> 5-Oxoproline + L-Amino acid (R03749, EC 4.3.2.9). Catalysed by gamma-glutamylcyclotransferase, plant: 120150067, 120173541, 120212226.
RX + Glutathione => R-S-Glutathione. RX + Glutathione <=> Halide + R-S-Glutathione (R03522, EC 2.5.1.18). Catalysed by glutathione S-transferase: 120113440, 120146091, 120146725, 120146900, 120146901, 120162465, 120162466, 120162467, 120162468, 120162917, 120179811, 120113929, 120114394, 120130654, 120196802, 120214138, 120164477, 120164561, 120164637, 120197944, 120198568, 120198569, 120115937, 120115997, 120132506, 120133066, 120133437, 120165737, 120182047, 120182818, 120199638, 120199639, 120199717, 120116967, 120150197, 120150795, 120166210, 120184018, 120200047, 120151116, 120218236, 120218237, 120152355, 120153046, 120153113, 120202715, 120218642, 120219424, 120136756, 120137306, 120153391, 120153798, 120169236, 120170114, 120186860, 120120918, 120137999, 120138018, 120138122, 120155324, 120188282, 120188283, 120205220, 120123327, 120124001, 120124002, 120124003, 120206185, 120124527, 120141147, 120158208, 120173712, 120190712, 120207476, 120126056, 120159250, 120159256, 120208244, 120127041, 120127044, 120143346, 120143726, 120193043, 120127294, 120127359, 120128237, 120161046, 120161090, 120176932, 120176944, 120176955, 120176956, 120193624, 120128414, 120129138, 120129183, 120161842, 120161854, 120212105; glutathione dehydrogenase/transferase: 120213283, 120115371, 120182767, 120205539, 120140101, 120161231.
R-S-Glutathione => R-S-Cysteinylglycine + L-Glutamate. R-S-Glutathione + H2O <=> R-S-Cysteinylglycine + L-Glutamate (R03916, EC 2.3.2.2). Catalysed by gamma-glutamyltranspeptidase / glutathione hydrolase / leukotriene-C4 hydrolase: 120180101, 120181639, 120184608, 120136233, 120124228, 120192341.
R-S-Cysteinylglycine => S-Substituted L-cysteine + Glycine. R-S-Cysteinylglycine + H2O <=> S-Substituted L-cysteine + Glycine (R04951, EC 3.4.11.1, 3.4.11.2). Catalysed by leucyl aminopeptidase: 120132224; aminopeptidase N: 120163577.
Glutathione => Glutathione disulfide. 2 Glutathione + ROOH <=> Glutathione disulfide + H2O + ROH (R12578, EC 1.11.1.27). Catalysed by peroxiredoxin 6: 120209565, 120127286.
Tryparedoxin => Tryparedoxin disulfide. 2'-Deoxyribonucleoside diphosphate + Tryparedoxin disulfide + H2O <=> Ribonucleoside diphosphate + Tryparedoxin (R08363, EC 1.17.4.1). Catalysed by ribonucleoside-diphosphate reductase subunit M1: 120163530, 120184586, 120174400; ribonucleoside-diphosphate reductase subunit M2: 120212511, 120114370, 120185610, 120169996, 120159456, 120128440.
Trypanothione => Trypanothione disulfide. 2'-Deoxyribonucleoside diphosphate + Trypanothione disulfide + H2O <=> Ribonucleoside diphosphate + Trypanothione (R08364, EC 1.17.4.1). Catalysed by ribonucleoside-diphosphate reductase subunit M1: 120163530, 120184586, 120174400; ribonucleoside-diphosphate reductase subunit M2: 120212511, 120114370, 120185610, 120169996, 120159456, 120128440.
NADP+ => NADPH. Isocitrate + NADP+ <=> 2-Oxoglutarate + CO2 + NADPH + H+ (R00267, EC 1.1.1.42). Catalysed by isocitrate dehydrogenase: 120197124, 120169981, 120123306, 120141442, 120125206, 120177121, 120161818.
NADP+ => NADPH. 6-Phospho-D-gluconate + NADP+ <=> D-Ribulose 5-phosphate + CO2 + NADPH + H+ (R01528, EC 1.1.1.44). Catalysed by 6-phosphogluconate dehydrogenase: 120113947, 120114471, 120136883, 120120824, 120120955, 120155356.
NADP+ => NADPH. beta-D-Glucose 6-phosphate + NADP+ <=> D-Glucono-1,5-lactone 6-phosphate + NADPH + H+ (R02736, EC 1.1.1.363, 1.1.1.49). Catalysed by glucose-6-phosphate 1-dehydrogenase: 120166148, 120167157, 120136513, 120187339, 120203153, 120144343.
Ascorbate => Dehydroascorbate. Ascorbate + Hydrogen peroxide <=> Dehydroascorbate + 2 H2O (R00644, EC 1.11.1.11). Catalysed by L-ascorbate peroxidase: 120196143, 120131431, 120180125, 120148287, 120215348, 120216192, 120184814, 120154056, 120139822, 120141606, 120192198, 120193889, 120145805, 120177897.
L-Ornithine => Putrescine. L-Ornithine <=> Putrescine + CO2 (R00670, EC 4.1.1.17). Catalysed by ornithine decarboxylase: 120213305, 120211026.
Putrescine => Spermidine. S-Adenosylmethioninamine + Putrescine <=> 5'-Methylthioadenosine + Spermidine (R01920, EC 2.5.1.16). Catalysed by spermidine synthase: 120148962, 120215255, 120216126, 120116883, 120117166, 120184207, 120171705, 120140014, 120206493, 120178123.
Cadaverine => Aminopropylcadaverine. S-Adenosylmethioninamine + Cadaverine <=> 5'-Methylthioadenosine + Aminopropylcadaverine (R08359, EC 2.5.1.16). Catalysed by spermidine synthase: 120148962, 120215255, 120216126, 120116883, 120117166, 120184207, 120171705, 120140014, 120206493, 120178123.

Compounds on the reference map, across all species:
NADPH; NADP+; Acetyl-CoA; L-Glutamate; Glycine; Glutathione; Ascorbate; L-Ornithine; L-Cysteine; Glutathione disulfide; Putrescine; L-Amino acid; Spermidine; gamma-L-Glutamyl-L-cysteine; Spermine; RX; Cys-Gly; Cadaverine; 5-Oxoproline; Trypanothione; R-S-Glutathione; Trypanothione disulfide; Bis-gamma-glutamylcystine; (5-L-Glutamyl)-L-amino acid; Dehydroascorbate; S-Substituted L-cysteine; S-Substituted N-acetyl-L-cysteine; R-S-Cysteinylglycine; Glutathionylspermidine; Glutathionylspermine; Bis(glutathionyl)spermine; Bis(glutathionyl)spermine disulfide; Aminopropylcadaverine; Glutathionylaminopropylcadaverine; Homotrypanothione; Homotrypanothione disulfide; Tryparedoxin; Tryparedoxin disulfide

The pathway described above: Glutathione metabolism - Hibiscus syriacus (Rose-of-Sharon)
KEGG pathway hsyr00480
Class: Metabolism > Metabolism of other amino acids

Modules complete in this genome:
Glutathione biosynthesis, glutamate => glutathione (M00118)

Related pathways:
Arginine biosynthesis; Alanine, aspartate and glutamate metabolism; Cysteine and methionine metabolism; Taurine and hypotaurine metabolism; Cyanoamino acid metabolism
